Organism: Afipia massiliensis. Proteins placed by automatic annotation (unreviewed entries).

Sub-pathway: (R)-lactate from methylglyoxal
Step 2 of 2: hydroxyacylglutathione hydrolase (EC 3.1.2.6). Genes: gloB (YH63_008725, A0A4U6BM81)
  an S-(2-hydroxyacyl)glutathione + H2O = a 2-hydroxy carboxylate + glutathione + H(+) [RHEA:21864]

Pathway: methylglyoxal degradation (secondary metabolite metabolism) in Afipia massiliensis.
